Siroheme biosynthesis in Cellulomonas cellasea DSM 20118

Class: Porphyrin-containing compound metabolism. Proteins placed by automatic annotation (unreviewed entries).

Other members. Genes: Q760_15085 (A0A0A0B7F7)
